A KEGG organism pathway
Organism: Sardina pilchardus (sardine) (Eukaryotes > Animals > Fishes > other Teleostei)
Genes are placed on KEGG's reference pathway by orthology. The organism may not use every step.

[Reactions]
Globotriaosylceramide => Lactosylceramide. H2O + Globotriaosylceramide <=> D-Galactose + Lactosylceramide (R05961, EC 3.2.1.22). Catalysed by alpha-galactosidase: gla (134069098).
Globoside => Globotriaosylceramide. H2O + Globoside <=> N-Acetyl-D-galactosamine + Globotriaosylceramide (R05963, EC 3.2.1.52). Catalysed by hexosaminidase: hexa (134093766), hexb (134101317).
Galactosylgloboside => Monosialylgalactosylgloboside. CMP-N-acetylneuraminate + Galactosylgloboside <=> CMP + Monosialylgalactosylgloboside (R05967, EC 2.4.3.2). Catalysed by beta-galactoside alpha-2,3-sialyltransferase (sialyltransferase 4A): 134072486; beta-galactoside alpha-2,3-sialyltransferase (sialyltransferase 4B): st3gal2 (134094276).
Monosialylgalactosylgloboside => V3(NeuAc)2-Gb5Cer. Monosialylgalactosylgloboside + CMP-N-acetylneuraminate <=> V3(NeuAc)2-Gb5Cer + CMP (R13175, EC 2.4.3.8). Catalysed by alpha-N-acetylneuraminate alpha-2,8-sialyltransferase (sialyltransferase 8A): st8sia1 (134062160), 134094591.

Name of this pathway: Glycosphingolipid biosynthesis - globo and isoglobo series - Sardina pilchardus (sardine)
KEGG pathway spil00603
Class: Metabolism > Glycan biosynthesis and metabolism
